Nucleotide excision repair - Henckelia pumila
KEGG pathway hpum03420
Organism: Henckelia pumila (Eukaryotes > Plants > Eudicots > African violet family)
Derived from the reference map by orthology, which does not show that the pathway is active here.
Only part of this genome's gene assignments is listed here.
Class: Genetic Information Processing > Replication and repair

[Genes]
  140892231: cyclin-dependent kinase D-3-like [K02202; EC 2.7.11.22, 2.7.11.23]
  140884011: DNA polymerase epsilon subunit 1 [K02324; EC 2.7.7.7]
  140883979: DNA polymerase epsilon subunit 2 [K02325; EC 2.7.7.7]
  140881180: DNA polymerase epsilon subunit 3 [K02326; EC 2.7.7.7]
  140886714: DNA polymerase delta subunit 1 [K02327; EC 2.7.7.7]
  140893572: DNA polymerase delta subunit 2 [K02328]
  140867133: DNA-directed RNA polymerase II subunit RPB1 [K03006; EC 2.7.7.6]
  140892590: DNA-directed RNA polymerases I, II, and III subunit RPABC4 [K03009]
  140864338: DNA-directed RNA polymerase II subunit RPB3 [K03011]
  140866256: DNA-directed RNA polymerase II subunit RPB4 [K03012]
  140883300: DNA-directed RNA polymerase II subunit RPB7 [K03015]
  140890871: DNA-directed RNA polymerases I, II, and III subunit RPABC3 [K03016]
  140885222: transcription initiation factor TFIIH subunit 1 [K03141]
  140880746: transcription initiation factor TFIIH subunit 2 [K03142]
  140863707: transcription initiation factor TFIIH subunit 3 [K03143]
  140889029: transcription initiation factor TFIIH subunit 4 [K03144]
  140864301: DNA polymerase delta subunit 3 [K03504]
  140887545: RING-box protein 1a [K03868; EC 2.3.2.32]
  140874919: proliferating cell nuclear antigen [K04802]
  140864560: cyclin H [K06634]
  140883852: replication protein A 70 kDa DNA-binding subunit B-like [K07466]
  140890790: DNA damage-binding protein 2 [K10140]
  140878479: DNA excision repair protein ERCC-8 [K10570]
  140886677: cullin 4 [K10609]
  140870789: DNA damage-binding protein 1 [K10610]
  140876075: replication factor A3 [K10740]
  140886447: DNA ligase 1 [K10747; EC 6.5.1.1, 6.5.1.6, 6.5.1.7]
  140880192: replication factor C subunit 1 [K10754]
  140882887: replication factor C subunit 2 [K10755]
  140862979: xeroderma pigmentosum group C-complementing protein [K10838]
  140860208: ubiquitin receptor RAD23d-like [K10839]
  140879954: DNA excision repair protein ERCC-6 [K10841]
  140873696: DNA excision repair protein ERCC-3 [K10843; EC 5.6.2.4]
  140863488: DNA excision repair protein ERCC-2 [K10844; EC 5.6.2.3]
  140865116: TFIIH basal transcription factor complex TTD-A subunit [K10845]
  140880321: DNA excision repair protein ERCC-5 [K10846]
  140863634: DNA excision repair protein ERCC-4 [K10848; EC 3.1.-.-]
  140890947: UV-stimulated scaffold protein A [K23720]
